Pathway: Glycine, serine and threonine metabolism - Pseudothermotoga lettingae
KEGG pathway tle00260
Organism: Pseudothermotoga lettingae (Prokaryotes > Bacteria > Thermotogota > Pseudothermotoga)
Projected from a reference pathway through KEGG orthologs, so not all of it need apply to this organism.
Class: Metabolism > Amino acid metabolism

Glycine cleavage system (module M00621, complete in this genome):
(1) Glycine + Lipoylprotein <=> [Protein]-S8-aminomethyldihydrolipoyllysine + CO2 (R03425, EC 1.4.4.2). Catalysed by glycine cleavage system P protein (glycine dehydrogenase) subunit 1: Tlet_1957; glycine cleavage system P protein (glycine dehydrogenase) subunit 2: Tlet_1956.
(2) [Protein]-S8-aminomethyldihydrolipoyllysine + Tetrahydrofolate <=> Dihydrolipoylprotein + 5,10-Methylenetetrahydrofolate + Ammonia (R04125, EC 2.1.2.10). Catalysed by glycine cleavage system T protein (aminomethyltransferase): Tlet_1959.
(3) Dihydrolipoylprotein => Lipoylprotein. Dihydrolipoylprotein + NAD+ <=> Lipoylprotein + NADH + H+ (R03815, EC 1.8.1.4). Catalysed by dihydrolipoyl dehydrogenase: Tlet_0312.
(4) From the substrate of step 2: Glycine + Tetrahydrofolate => Ammonia + 5,10-Methylenetetrahydrofolate. Glycine + Tetrahydrofolate + NAD+ <=> 5,10-Methylenetetrahydrofolate + Ammonia + CO2 + NADH + H+ (R01221, EC 1.4.1.27). Catalysed by glycine cleavage system P protein (glycine dehydrogenase) subunit 1: Tlet_1957; glycine cleavage system P protein (glycine dehydrogenase) subunit 2: Tlet_1956; dihydrolipoyl dehydrogenase: Tlet_0312; glycine cleavage system T protein (aminomethyltransferase): Tlet_1959; glycine cleavage system H protein: Tlet_1958.

Serine biosynthesis, glycerate-3P => serine (module M00020, partly present):
(1) 3-Phospho-D-glycerate <=> 3-Phosphonooxypyruvate. 3-Phospho-D-glycerate + NAD+ <=> 3-Phosphonooxypyruvate + NADH + H+ (R01513, EC 1.1.1.95). Catalysed by D-3-phosphoglycerate dehydrogenase / 2-oxoglutarate reductase: Tlet_0049.
(2) 3-Phosphonooxypyruvate <=> O-Phospho-L-serine. Reaction R04173. No gene is listed for this step.
(3) O-Phospho-L-serine => L-Serine. O-Phospho-L-serine + H2O <=> L-Serine + Orthophosphate (R00582, EC 3.1.3.3). Catalysed by phosphoserine phosphatase: Tlet_0963.

Further reactions:
  L-Aspartate => 4-Phospho-L-aspartate. ATP + L-Aspartate <=> ADP + 4-Phospho-L-aspartate (R00480, EC 2.7.2.4). Catalysed by aspartate kinase: Tlet_0731, Tlet_1364.
  4-Phospho-L-aspartate => L-Aspartate 4-semialdehyde. L-Aspartate 4-semialdehyde + Orthophosphate + NADP+ <=> 4-Phospho-L-aspartate + NADPH + H+ (R02291, EC 1.2.1.11). Catalysed by aspartate-semialdehyde dehydrogenase: Tlet_1360.
  Glycine <=> L-Serine. 5,10-Methylenetetrahydrofolate + Glycine + H2O <=> Tetrahydrofolate + L-Serine (R00945, EC 2.1.2.1). Catalysed by glycine hydroxymethyltransferase: Tlet_0763.
  L-Serine => Pyruvate. L-Serine <=> Pyruvate + Ammonia (R00220, EC 4.3.1.17, 4.3.1.19). Catalysed by L-serine dehydratase: Tlet_1944, Tlet_1945; threonine dehydratase: Tlet_1811.
  L-Cystathionine <=> L-Cysteine. L-Cystathionine + H2O <=> L-Cysteine + Ammonia + 2-Oxobutanoate (R01001, EC 4.4.1.1). Catalysed by cystathionine gamma-lyase: Tlet_0460.
  L-Threonine <=> Glycine. L-Threonine <=> Glycine + Acetaldehyde (R00751, EC 4.1.2.48). Catalysed by threonine aldolase: Tlet_1942.
  Glycine <=> L-2-Amino-3-oxobutanoic acid. Acetyl-CoA + Glycine <=> CoA + L-2-Amino-3-oxobutanoic acid (R00371, EC 2.3.1.29). Catalysed by glycine C-acetyltransferase: Tlet_2009.
  Glycine <=> L-Allothreonine. L-Allothreonine <=> Glycine + Acetaldehyde (R06171, EC 4.1.2.48). Catalysed by threonine aldolase: Tlet_1942.
  L-Threonine => 2-Oxobutanoate. L-Threonine <=> 2-Oxobutanoate + Ammonia (R00996, EC 4.3.1.19). Catalysed by threonine dehydratase: Tlet_1811.
  L-Threonine => L-2-Amino-3-oxobutanoic acid. L-Threonine + NAD+ <=> L-2-Amino-3-oxobutanoic acid + NADH + H+ (R01465, EC 1.1.1.103). Catalysed by threonine 3-dehydrogenase: Tlet_2010.
  L-Serine <=> Hydroxypyruvate. L-Serine + Pyruvate <=> Hydroxypyruvate + L-Alanine (R00585, EC 2.6.1.51). Catalysed by serine---pyruvate transaminase: Tlet_1767.
  L-Serine => L-Tryptophan. L-Serine + Indoleglycerol phosphate <=> L-Tryptophan + D-Glyceraldehyde 3-phosphate + H2O (R02722, EC 4.2.1.20). Catalysed by tryptophan synthase beta chain: Tlet_1887.
  D-Glycerate <=> Hydroxypyruvate. D-Glycerate + NAD+ <=> Hydroxypyruvate + NADH + H+ (R01388, EC 1.1.1.81). Catalysed by hydroxypyruvate reductase: Tlet_1768.
  D-Glycerate <=> Hydroxypyruvate. D-Glycerate + NADP+ <=> Hydroxypyruvate + NADPH + H+ (R01392, EC 1.1.1.81). Catalysed by hydroxypyruvate reductase: Tlet_1768.
  D-Glycerate => 2-Phospho-D-glycerate. D-Glycerate + ATP <=> 2-Phospho-D-glycerate + ADP (R08572, EC 2.7.1.165). Catalysed by glycerate 2-kinase: Tlet_1724.
  2-Phospho-D-glycerate <=> 3-Phospho-D-glycerate (R01518, EC 5.4.2.12). Catalysed by 2,3-bisphosphoglycerate-independent phosphoglycerate mutase: Tlet_0278.

Modules complete in this genome:
  Glycine cleavage system (M00621)
